Organism: Daucus carota
Source: MapMan bin assignment (PLAZA 5.0)

Genes assigned to this bin (28):
DCAR_001722, DCAR_003280, DCAR_003884, DCAR_003885, DCAR_004039, DCAR_004816, DCAR_005400, DCAR_006053, DCAR_006434, DCAR_006517, DCAR_007870, DCAR_007988, DCAR_011930, DCAR_014129, DCAR_014278, DCAR_014788, DCAR_014984, DCAR_015554, DCAR_016351, DCAR_017496, DCAR_017703, DCAR_018803, DCAR_018826, DCAR_020464, DCAR_022437,
DCAR_025262, DCAR_025655, DCAR_027886

MapMan bin: RNA biosynthesis > transcriptional regulation > B3  transcription factor superfamily > transcription factor (ARF)
Identifier: 15.5.5.1
Parent bin: RNA biosynthesis > transcriptional regulation > B3  transcription factor superfamily
